Butanoate metabolism in Klebsiella pneumoniae ERR2221372
Subsystem of AGORA2 Klebsiella pneumoniae ERR2221372, a genome-scale metabolic model of Klebsiella pneumoniae ERR2221372, version 2.01. It holds 13 reactions and 15 genes.
Reactions are grouped by the subsystem they have in other AGORA2 strains.

1. Acetyl-CoA:acetoacetyl-CoA transferase, reversible, EC 2.8.3.8
   Acetoacetyl-CoA + Acetate <-> Acetoacetate + Acetyl-CoA  (cytoplasm)
   Genes: ERR2221372.contigs.RAST.CDS.4961 and ERR2221372.contigs.RAST.CDS.4961
   MetaNetX MNXR340

2. (R)-3-Hydroxybutanoate:NAD+ oxidoreductase, EC 1.1.1.30
   (R)-3-hydroxybutyrate + NAD+ <-> Acetoacetate + H+ + NADH  (cytoplasm)
   Genes: ERR2221372.contigs.RAST.CDS.5071 or ERR2221372.contigs.RAST.CDS.4595
   MetaNetX MNXR943

3. acetoin dehydrogenase complex, EC 2.3.1.190
   (R)-Acetoin + CoA + NAD+ <-> Acetaldehyde + Acetyl-CoA + H+ + NADH  (cytoplasm)
   MetaNetX MNXR9077

4. Acetyl-CoA:butyrate-CoA transferase, reversible, EC 2.8.3.8
   Acetate + Butanoyl-CoA <-> Acetyl-CoA + Butyrate  (cytoplasm)
   Genes: ERR2221372.contigs.RAST.CDS.4961 and ERR2221372.contigs.RAST.CDS.4961
   MetaNetX MNXR980

5. acetolactate decarboxylase, EC 4.1.1.5
   (S)-2-Acetolactate + H+ -> (R)-Acetoin + CO2  (cytoplasm)
   Genes: ERR2221372.contigs.RAST.CDS.4593
   MetaNetX MNXR79588

6. R R butanediol dehydrogenase, EC 1.1.1.4
   R R 2 3 Butanediol + NAD+ <-> (R)-Acetoin + H+ + NADH  (cytoplasm)
   Genes: ERR2221372.contigs.RAST.CDS.4591
   MetaNetX MNXR79587

7. glutaryl-CoA dehydrogenase, EC 1.3.8.6
   FAD + glutaryl-CoA(5-) + H+ -> crotonoyl-CoA(4-) + CO2 + FADH2  (cytoplasm)
   MetaNetX MNXR83034

8. acyl-CoA dehydrogenase (butanoyl-CoA), EC 1.3.8.1
   crotonoyl-CoA(4-) + H+ + NADH <-> Butanoyl-CoA + NAD+  (cytoplasm)
   Genes: ERR2221372.contigs.RAST.CDS.1552 or ERR2221372.contigs.RAST.CDS.4543
   MetaNetX MNXR410

9. malate decarboxylating oxidoreductase (decarboxylating), EC 1.1.1.83
   D-Malate + NAD+ -> CO2 + NADH + Pyruvate  (cytoplasm)
   Genes: (ERR2221372.contigs.RAST.CDS.1969 or ERR2221372.contigs.RAST.CDS.3348) and (ERR2221372.contigs.RAST.CDS.3348 or ERR2221372.contigs.RAST.CDS.1969)
   MetaNetX MNXR3382

10. acetoacetyl-CoA reductase reversible
   Acetoacetyl-CoA + H+ + NADPH -> (S)-3-hydroxybutanoyl-CoA(4-) + NADP+  (cytoplasm)
   Genes: ERR2221372.contigs.RAST.CDS.4597

11. (S)-3-Hydroxybutanoyl-coa[c] 3-epimerase, EC 5.1.2.3
   (S)-3-hydroxybutanoyl-CoA(4-) <-> (R)-3-hydroxybutanoyl-CoA(4-)  (cytoplasm)
   Genes: ERR2221372.contigs.RAST.CDS.3511 or ERR2221372.contigs.RAST.CDS.297
   MetaNetX MNXR6494

12. succinate-semialdehyde dehydrogenase (NAD), reversible, EC 1.2.1.16, 1.2.1.24
   H2O + NAD+ + Succinic semialdehyde <-> 2 H+ + NADH + Succinate  (cytoplasm)
   Genes: ERR2221372.contigs.RAST.CDS.5030 or ERR2221372.contigs.RAST.CDS.2937
   MetaNetX MNXR4909

13. succinate-semialdehyde dehydrogenase (NADP), reversible, EC 1.2.1.16
   H2O + NADP+ + Succinic semialdehyde <-> 2 H+ + NADPH + Succinate  (cytoplasm)
   Genes: ERR2221372.contigs.RAST.CDS.1531
   MetaNetX MNXR4910